Acetyl-CoA biosynthesis in Chitinophaga tropicalis

Class: Metabolic intermediate biosynthesis. Proteins placed by automatic annotation (unreviewed entries).

Sub-pathway: acetyl-CoA from acetate
Step 1 of 2: acetate kinase (EC 2.7.2.1). Genes: ackA (GO493_20025, A0A7K1U876)
  acetate + ATP = acetyl phosphate + ADP [RHEA:11352]
